(R)-mevalonate biosynthesis in Canis lupus dingo

Class: Metabolic intermediate biosynthesis. Proteins placed by automatic annotation (unreviewed entries).

Sub-pathway: (R)-mevalonate from acetyl-CoA
Step 2 of 3: hydroxymethylglutaryl-CoA synthase (EC 2.3.3.10). Genes: HMGCS2 (A0A8C0L7Q5), HMGCS1 (A0A8C0LD95)
  acetoacetyl-CoA + acetyl-CoA + H2O = (3S)-3-hydroxy-3-methylglutaryl-CoA + CoA + H(+) [RHEA:10188]
Step 3 of 3: hydroxymethylglutaryl-CoA reductase (NADPH) (EC 1.1.1.34). Genes: HMGCR (A0A8C0LMV8)
  (R)-mevalonate + 2 NADP(+) + CoA = (3S)-3-hydroxy-3-methylglutaryl-CoA + 2 NADPH + 2 H(+) [RHEA:15989]
